One subsystem of Clostridium_fungisolvens_TW1 (FreilichLab/Supplementary_methanogenesis), a genome-scale metabolic model of Clostridium fungisolvens: 6 reactions and 5 genes.
The model file names no subsystems; reactions are grouped by the subsystem or pathway that their identifiers have in BiGG, VMH, KEGG or MetaCyc, so a group may be only a fragment of its pathway.

1. 4-hydroxy-2-oxopentanoate pyruvate-lyase (acetaldehyde-forming), EC 4.1.3.39
   Acetaldehyde + Pyruvate <=> 4-Hydroxy-2-oxovalerate  (cytosol_0)

2. 2-oxopent-4-enoate hydratase, EC 4.2.1.80
   H2O + Oxopent-4-enoate <=> 4-Hydroxy-2-oxovalerate  (cytosol_0)

3. 2 Hydroxy 6 oxonona 2 4 diene 1 9 dioate succinylhydrolase, EC 3.7.1.-, 3.7.1.14
   2-Hydroxy-6-oxonona-2,4-diene-1,9-dioate + H2O => H+ + Succinate + Oxopent-4-enoate  (cytosol_0)
   Genes: fig_6666666_901739_peg_3807

4. acetaldehyde:NAD+ oxidoreductase (CoA-acetylating), EC 1.2.1.10
   NAD + Acetaldehyde + CoA <=> NADH + Acetyl-CoA + H+  (cytosol_0)
   Genes: fig_6666666_901739_peg_1227 or fig_6666666_901739_peg_3006

5. L-Phenylalanine:2-oxoglutarate aminotransferase, EC 2.6.1.1, 2.6.1.5, 2.6.1.57
   L-Phenylalanine + 2-Oxoglutarate <=> Phenylpyruvate + L-Glutamate  (cytosol_0)
   Genes: fig_6666666_901739_peg_3868 or fig_6666666_901739_peg_58

6. 2-hydroxy-6-ketononotrienedioate hydrolase, EC 3.7.1.-, 3.7.1.14
   2-Hydroxy-6-ketononatrienedioate + H2O => H+ + Fumarate + Oxopent-4-enoate  (cytosol_0)
   Genes: fig_6666666_901739_peg_3807

Subsystem: Phenylalanine metabolism